Glycine, serine and threonine metabolism in unclassified Muribaculaceae (metagenomic species pangenome msp_0684)
Subsystem of Gut microbiome atlas model msp_0684, a genome-scale metabolic model of unclassified Muribaculaceae (metagenomic species pangenome msp_0684). It holds 24 reactions.
The model file names no subsystems; reactions are grouped by the subsystem or pathway that their identifiers have in BiGG, VMH, KEGG or MetaCyc, so a group may be only a fragment of its pathway.

- CoA + L-2-Amino-acetoacetate => Acetyl-CoA + Glycine in the cytosol. Succinyl-CoA:glycine C-succinyl-transferase(decarboxylating) (EC 2.3.1.29, 2.3.1.37), no gene assigned.
- Glyoxalate + L-Serine <=> Glycine + Hydroxypyruvate in the cytosol. L-Serine:glyoxylate aminotransferase (EC 2.6.1.45), no gene assigned.
- Glycine + Acetaldehyde => L-Threonine in the cytosol. L-Threonine acetaldehyde-lyase (EC 4.1.2.5), no gene assigned.
- L-Threonine => NH3 + 2-Oxobutyrate in the cytosol. L-threonine ammonia-lyase (EC 4.3.1.19), no gene assigned.
- H2O + Glycine + 5-10-Methylenetetrahydrofolate <=> L-Serine + Tetrahydrofolate in the cytosol. 5,10-Methylenetetrahydrofolate:glycine hydroxymethyltransferase (EC 2.1.2.1), no gene assigned.
- L-Serine => NH3 + Pyruvate in the cytosol. L-serine ammonia-lyase (EC 4.2.1.13, 4.3.1.15, 4.3.1.17, 4.3.1.19), no gene assigned.
- L-Serine + Indoleglycerol phosphate => H2O + L-Tryptophan + Glyceraldehyde3-phosphate in the cytosol. L-Serine hydro-lyase (adding indoleglycerol-phosphate) (EC 4.2.1.20), no gene assigned.
- L-Serine + CDP-diacylglycerol => CMP + H+ + ps_BS in the cytosol. CDPdiacylglycerol:L-serine 3-O-phosphatidyltransferase (EC 2.7.8.8), no gene assigned.
- Tetrahydrofolate + S-Aminomethyldihydrolipoylprotein <=> NH3 + 5-10-Methylenetetrahydrofolate + Dihydrolipolprotein in the cytosol. S-aminomethyldihydrolipoylprotein:(6S)-tetrahydrofolate (EC 2.1.2.10), no gene assigned.
- NAD + Dihydrolipolprotein <=> NADH + H+ + Lipoylprotein in the cytosol. dihydrolipoylprotein:NAD+ oxidoreductase (EC 1.8.1.4), no gene assigned.
- Glycine + H+ + Lipoylprotein => CO2 + S-Aminomethyldihydrolipoylprotein in the cytosol. glycine:lipoylprotein oxidoreductase (decarboxylating and (EC 1.4.4.2), no gene assigned.
- NADH + H+ + Hydroxypyruvate => NAD + Glycerate in the cytosol. D-Glycerate:NADP+ 2-oxidoreductase (EC 1.1.1.26, 1.1.1.29, 1.1.1.81), no gene assigned.
- NADPH + H+ + Hydroxypyruvate => NADP + Glycerate in the cytosol. D-Glycerate:NADP+ 2-oxidoreductase (EC 1.1.1.79, 1.1.1.81), no gene assigned.
- ATP + L-Aspartate + H+ <=> ADP + 4-Phospho-L-aspartate in the cytosol. ATP:L-aspartate 4-phosphotransferase (EC 2.7.2.4), no gene assigned.
- NADP + Phosphate + L-Aspartate4-semialdehyde <=> NADPH + 4-Phospho-L-aspartate in the cytosol. L-Aspartate-4-semialdehyde:NADP+ oxidoreductase (phosphorylating) (EC 1.2.1.11), no gene assigned.
- H2O + phosphoserine => Phosphate + L-Serine + H+ in the cytosol. L-O-Phosphoserine phosphohydrolase (EC 3.1.3.3), no gene assigned.
- H2O + O-Phospho-L-homoserine => Phosphate + H+ + L-Threonine in the cytosol. O-Phospho-L-homoserine phospho-lyase (adding water) (EC 4.2.3.1, 4.2.99.2), no gene assigned.
- NADH + H+ + L-Aspartate4-semialdehyde => NAD + L-Homoserine in the cytosol. L-Homoserine:NAD+ oxidoreductase (EC 1.1.1.3), no gene assigned.
- NADPH + H+ + L-Aspartate4-semialdehyde => NADP + L-Homoserine in the cytosol. L-Homoserine:NADP+ oxidoreductase (EC 1.1.1.3), no gene assigned.
- L-Allothreonine => Glycine + Acetaldehyde in the cytosol. L-Allothreonine acetaldehyde-lyase (EC 4.1.2.5), no gene assigned.
- NADH + H+ + 3-Phosphonooxypyruvate => NAD + 3-Phosphoglycerate in the cytosol. 3-Phospho-D-glycerate:NAD+ 2-oxidoreductase (EC 1.1.1.95), no gene assigned.
- 2-Oxoglutarate + phosphoserine <=> L-Glutamate + 3-Phosphonooxypyruvate in the cytosol. 3-Phosphoserine:2-oxoglutarate aminotransferase (EC 2.6.1.52), no gene assigned.
- L-Glutamate + L-Aspartate4-semialdehyde <=> 2-Oxoglutarate + L-2,4-Diaminobutyrate in the cytosol. L-2,4-diaminobutyrate:2-oxoglutarate 4-aminotransferase (EC 2.6.1.76), no gene assigned.
- H+ + L-2,4-Diaminobutyrate => CO2 + 1,3-Propanediamine in the cytosol. L-2,4-diaminobutanoate carboxy-lyase (EC 4.1.1.86), no gene assigned.